# Histidine metabolism - Parasteatoda tepidariorum (common house spider)
KEGG pathway ptep00340
Organism: Parasteatoda tepidariorum (common house spider) (Eukaryotes > Animals > other Arthropods > Chelicerates)
The steps and any description are KEGG's general ones. This genome's genes are matched to them by orthology.
Class: Metabolism > Amino acid metabolism

Histidine degradation, histidine => N-formiminoglutamate => glutamate (module M00045, complete in this genome):
1. L-Histidine => Urocanate. L-Histidine <=> Urocanate + Ammonia (R01168, EC 4.3.1.3). Catalysed by histidine ammonia-lyase: 107453117.
2. Urocanate => 4-Imidazolone-5-propanoate. 4-Imidazolone-5-propanoate <=> Urocanate + H2O (R02914, EC 4.2.1.49). Catalysed by urocanate hydratase: 107438048.
3. 4-Imidazolone-5-propanoate => N-Formimino-L-glutamate. 4-Imidazolone-5-propanoate + H2O <=> N-Formimino-L-glutamate (R02288, EC 3.5.2.7). Catalysed by imidazolonepropionase: 107445478.
4. N-Formimino-L-glutamate => N-Formyl-L-glutamate. Reaction R02286. No gene is listed for this step.
5. N-Formyl-L-glutamate => L-Glutamate. Reaction R00525. No gene is listed for this step.
Alternative to steps 4-5: N-Formimino-L-glutamate <=> L-Glutamate. 5-Formiminotetrahydrofolate + L-Glutamate <=> Tetrahydrofolate + N-Formimino-L-glutamate (R02287, EC 2.1.2.5). Catalysed by glutamate formiminotransferase / formiminotetrahydrofolate cyclodeaminase: 107442201.

Further reactions:
Imidazole-4-acetaldehyde => Imidazole-4-acetate. Imidazole-4-acetaldehyde + NAD+ + H2O <=> Imidazole-4-acetate + NADH + H+ (R04065, EC 1.2.1.3). Catalysed by aldehyde dehydrogenase (NAD+): 107442960, 107444345, 107448802, 107450259, 110282501; aldehyde dehydrogenase family 9 member A1: 107456012; aldehyde dehydrogenase family 7 member A1: Aldh7A1 (107453898).
Carnosine => L-Histidine. Carnosine + H2O <=> beta-Alanine + L-Histidine (R01166, EC 3.4.13.18). Catalysed by cytosolic nonspecific dipeptidase: Cndp2 (107451720).
L-Histidine => Histamine. L-Histidine <=> Histamine + CO2 (R01167, EC 4.1.1.22). Catalysed by histidine decarboxylase: Hdc (107456663).
N-Methylhistamine => Methylimidazole acetaldehyde. N-Methylhistamine + H2O + Oxygen <=> Methylimidazole acetaldehyde + Ammonia + Hydrogen peroxide (R04674, EC 1.4.3.4). Catalysed by monoamine oxidase: 107443357, 107456150, 107456157, 107456158, 107456161, 107456167, 139426651.
Carnosine => beta-Alanyl-N(pi)-methyl-L-histidine. S-Adenosyl-L-methionine + Carnosine <=> S-Adenosyl-L-homocysteine + beta-Alanyl-N(pi)-methyl-L-histidine (R02144, EC 2.1.1.22). Catalysed by carnosine N-methyltransferase: 107449829.

Modules complete in this genome:
Histidine degradation, histidine => N-formiminoglutamate => glutamate (M00045)
